# Oxidative phosphorylation - Melitaea cinxia (Glanville fritillary)
KEGG pathway mcix00190
Organism: Melitaea cinxia (Glanville fritillary) (Eukaryotes > Animals > Insects > Lepidoptera)
Genes are placed on KEGG's reference pathway by orthology. The organism may not use every step.
Class: Metabolism > Energy metabolism

## Reactions
- Succinate + Quinone => Fumarate + Hydroquinone. Quinone + Succinate <=> Hydroquinone + Fumarate (R02164, EC 1.3.5.1). Catalysed by succinate dehydrogenase (ubiquinone) flavoprotein subunit: SdhA (123660319), 123668513; succinate dehydrogenase (ubiquinone) iron-sulfur subunit: 123665104, 123668773; succinate dehydrogenase (ubiquinone) cytochrome b560 subunit: 123658449, 123668512; succinate dehydrogenase (ubiquinone) membrane anchor subunit: 123656965, SdhD (123662265).
- Ubiquinone + NADH + H+ => Ubiquinol + NAD+. Ubiquinone + NADH + H+ + 4 H+ <=> Ubiquinol + NAD+ + 4 H+ (R11945, EC 7.1.1.2). Catalysed by NADH dehydrogenase (ubiquinone) Fe-S protein 1: ND-75 (123660577), 123661193; NADH dehydrogenase (ubiquinone) Fe-S protein 2: ND-49 (123668308), 123668818; NADH dehydrogenase (ubiquinone) Fe-S protein 3: 123653793, ND-30 (123661649); NADH dehydrogenase (ubiquinone) Fe-S protein 8: Ndufs8 (123657412), 123668851; NADH dehydrogenase (ubiquinone) flavoprotein 1: ND-51 (123669315); NADH dehydrogenase (ubiquinone) flavoprotein 2: 123653799, ND-24 (123659575).
- Ubiquinone + Succinate <=> Ubiquinol + Fumarate (R13223, EC 1.3.5.1). Catalysed by succinate dehydrogenase (ubiquinone) flavoprotein subunit: SdhA, 123668513; succinate dehydrogenase (ubiquinone) iron-sulfur subunit: 123665104, 123668773.

## Other genes on the map
- ND-18 (123661904): NADH dehydrogenase [ubiquinone] iron-sulfur protein 4, mitochondrial [K03937]
- 123661356: NADH dehydrogenase [ubiquinone] iron-sulfur protein 5-like [K03938]
- 123661719: NADH dehydrogenase [ubiquinone] iron-sulfur protein 5-like [K03938]
- ND-13A (123669416): probable NADH dehydrogenase [ubiquinone] iron-sulfur protein 6, mitochondrial [K03939]
- 123656283: NADH-quinone oxidoreductase subunit
- 123662130: NADH-quinone oxidoreductase subunit
- ND-B8 (123662997): NADH dehydrogenase [ubiquinone] 1 alpha subcomplex subunit 2 [K03946]
- ND-MLRQ (123657682): cytochrome c oxidase subunit NDUFA4 [K03948]
- ND-13B (123670175): NADH dehydrogenase [ubiquinone] 1 alpha subcomplex subunit 5 isoform X1 [K03949]
- 123656692: NADH dehydrogenase [ubiquinone] 1 alpha subcomplex subunit 6-like [K03950]
- 123656739: NADH dehydrogenase [ubiquinone] 1 alpha subcomplex subunit 6-like [K03950]
- 123659117: NADH dehydrogenase [ubiquinone] 1 alpha subcomplex subunit 7-like [K03951]
- 123663196: NADH dehydrogenase [ubiquinone] 1 alpha subcomplex subunit 7-like [K03951]
- 123662100: NADH dehydrogenase [ubiquinone] 1 alpha subcomplex subunit 8-like [K03952]
- ND-19 (123667959): NADH dehydrogenase [ubiquinone] 1 alpha subcomplex subunit 8 [K03952]
- ND-39 (123670220): NADH dehydrogenase [ubiquinone] 1 alpha subcomplex subunit 9, mitochondrial [K03953]
- ND-42 (123665676): NADH dehydrogenase [ubiquinone] 1 alpha subcomplex subunit 10, mitochondrial [K03954]
- ND-ACP (123656471): acyl carrier protein, mitochondrial isoform X1 [K03955]
- ND-B14.7 (123661615): uncharacterized protein LOC123661615 [K03956]
- 123662549: NADH dehydrogenase [ubiquinone] 1 alpha subcomplex subunit 11-like [K03956]
- ND-B17.2 (123667671): probable NADH dehydrogenase [ubiquinone] 1 alpha subcomplex subunit 12 [K11352]
- 123668827: probable NADH dehydrogenase [ubiquinone] 1 alpha subcomplex subunit 12 [K11352]
- ND-B16.6 (123659163): NADH dehydrogenase [ubiquinone] 1 alpha subcomplex subunit 13 [K11353]
- ND-MNLL (123668949): uncharacterized protein LOC123668949 [K03957]
- 123655280: NADH dehydrogenase [ubiquinone] 1 beta subcomplex subunit 2, mitochondrial-like [K03958]
- ND-B12 (123665645): NADH dehydrogenase [ubiquinone] 1 beta subcomplex subunit 3 [K03959]
- ND-B15 (123658337): uncharacterized protein LOC123658337 [K03960]
- ND-SGDH (123660693): NADH dehydrogenase [ubiquinone] 1 beta subcomplex subunit 5, mitochondrial [K03961]
- ND-B17 (123657629): uncharacterized protein LOC123657629 [K03962]
- ND-B18 (123654346): NADH dehydrogenase [ubiquinone] 1 beta subcomplex subunit 7 [K03963]
- 123668406: NADH dehydrogenase [ubiquinone] 1 beta subcomplex subunit 7-like [K03963]
- ND-ASHI (123665738): NADH dehydrogenase [ubiquinone] 1 beta subcomplex subunit 8, mitochondrial [K03964]
- ND-B22 (123665414): NADH dehydrogenase [ubiquinone] 1 beta subcomplex subunit 9 [K03965]
- 123667097: NADH dehydrogenase [ubiquinone] 1 beta subcomplex subunit 9-like [K03965]
- ND-PDSW (123657329): NADH dehydrogenase [ubiquinone] 1 beta subcomplex subunit 10 [K03966]
- NP15.6 (123653543): NADH dehydrogenase [ubiquinone] 1 beta subcomplex subunit 11, mitochondrial [K11351]
- ND-B14.5B (123655748): NADH dehydrogenase [ubiquinone] 1 subunit C2 [K03968]
- 123668770: cytochrome b-c1 complex subunit Rieske, mitochondrial-like [K00411; EC 7.1.1.8]
- RFeSP (123669631): cytochrome b-c1 complex subunit Rieske, mitochondrial [K00411; EC 7.1.1.8]
- Cyt-c1 (123659771): cytochrome c1-2, heme protein, mitochondrial [K00413]
- 123658958: probable mitochondrial-processing peptidase subunit alpha-1, mitochondrial [K00415]
- UQCR-C2 (123659942): cytochrome b-c1 complex subunit 2, mitochondrial-like [K00415]
- UQCR-11 (123663754): cytochrome b-c1 complex subunit 6, mitochondrial [K00416]
- Uccr (123657542): cytochrome b-c1 complex subunit 7-like [K00417]
- UQCR-Q (123669891): cytochrome b-c1 complex subunit 8 [K00418]
- ox (123663738): cytochrome b-c1 complex subunit 9 [K00419]
- Uqcr11 (123654851): cytochrome b-c1 complex subunit 10-like [K00420]
- Cox10 (123653688): protoheme IX farnesyltransferase, mitochondrial [K02257; EC 2.5.1.141]
- 123665674: cytochrome c oxidase subunit 4 isoform 1, mitochondrial-like [K02263]
- 123665740: cytochrome c oxidase subunit 4 isoform 1, mitochondrial-like [K02263]
- COX5A (123658306): cytochrome c oxidase subunit 5A, mitochondrial [K02264]
- 123664141: cytochrome c oxidase subunit 5B, mitochondrial-like [K02265]
- 123665665: cytochrome c oxidase subunit 5B, mitochondrial-like [K02265]
- 123656690: cytochrome c oxidase subunit 6A1, mitochondrial-like isoform X1 [K02266]
- COX6B (123659934): cytochrome c oxidase subunit 6B1 [K02267]
- 123659935: cytochrome c oxidase subunit 6B1-like [K02267]
- cype (123665654): cytochrome c oxidase subunit 6C [K02268]
- 123655690: uncharacterized protein LOC123655690 [K02270]
- 123666271: uncharacterized protein LOC123666271 [K02273]
- Cox11 (123659469): cytochrome c oxidase assembly protein COX11, mitochondrial [K02258]
- 123658606: cytochrome c oxidase assembly protein COX15 homolog [K02259; EC 1.17.99.9]
- 123660330: cytochrome c [K08738]
- blw (123661662): ATP synthase subunit alpha, mitochondrial [K02132]
- Atpsyn-beta (123655386): ATP synthase subunit beta, mitochondrial-like [K02133; EC 7.1.2.2]
- 123655390: ATP synthase subunit beta, mitochondrial [K02133; EC 7.1.2.2]
- 123667047: ATP synthase subunit beta, mitochondrial-like [K02133; EC 7.1.2.2]
- ATPsyngamma (123664496): ATP synthase subunit gamma, mitochondrial [K02136]
- 123668737: ATP synthase subunit gamma, mitochondrial-like [K02136]
- ATPsyndelta (123655591): ATP synthase subunit delta, mitochondrial [K02134]
- sun (123654278): protein stunted-like isoform X1 [K02135]
- 123657260: ATP synthase subunit O, mitochondrial-like [K02137]
- ATPsynO (123658418): ATP synthase subunit O, mitochondrial [K02137]
- ATPsynB (123664080): ATP synthase subunit b, mitochondrial isoform X1 [K02127]
- 123668942: ATP synthase subunit b, mitochondrial-like [K02127]
- ATPsynC (123657565): ATP synthase lipid-binding protein, mitochondrial [K02128]
- ATPsynD (123659491): ATP synthase subunit d, mitochondrial [K02138]
- 123662367: ATP synthase subunit d, mitochondrial-like [K02138]
- ATPsynE (123667180): ATP synthase subunit e, mitochondrial [K02129]
- ATPsynF (123657268): putative ATP synthase subunit f, mitochondrial [K02130]
- ATPsynG (123655068): ATP synthase subunit g, mitochondrial [K02140]
- 123661881: ATP synthase subunit g, mitochondrial-like [K02140]
- ATPsynCF6 (123661992): ATP synthase-coupling factor 6, mitochondrial [K02131]
- 123661277: V-type proton ATPase catalytic subunit [K02145; EC 7.1.2.2]
- Vha55 (123665228): V-type proton ATPase subunit [K02147]
- Vha44 (123664495): V-type proton ATPase subunit [K02148]

## Modules complete in this genome
- NADH dehydrogenase (ubiquinone) Fe-S protein/flavoprotein complex, mitochondria (M00143)
- Succinate dehydrogenase (ubiquinone) (M00148)
- V-type ATPase, eukaryotes (M00160)
